Sulfur relay system - Mycoplasma sp. (ex Biomphalaria glabrata)
KEGG pathway myg04122
Organism: Mycoplasma sp. (ex Biomphalaria glabrata) (Prokaryotes > Bacteria > Mycoplasmatota > Mycoplasma)
Projected from a reference pathway through KEGG orthologs, so not all of it need apply to this organism.
Class: Genetic Information Processing > Folding, sorting and degradation

Ubiquitin and ubiquitin-like proteins (Ubls) are signalling messengers that control many cellular functions, such as cell proliferation, apoptosis, and DNA repair. It is suggested that Ub-protein modification evolved from prokaryotic sulfurtransfer systems. Molybdenum cofactor (Moco) and thiamin are sulfur-containing cofactors whose biosynthesis includes a key sulfur transfer step that uses unique sulfur carrier proteins, MoaD and ThiS. Ubiquitin, MoaD, and ThiS are all structurally related proteins whose C-termini are activated through adenylation by homologous E1-like enzymes. s2T biosynthesis may share similar chemistry with Moco and thiamin synthesis. In Saccharomyces cerevisiae, Urm1 and Uba4 function as part of a ubl protein conjugation system, though they have sequence homology to bacterial sulfur-transfer enzymes and the ability to function in sulfur transfer.

Genes:
  ASO20_00470: tRNA-specific 2-thiouridylase [K00566; EC 2.8.1.13]
  ASO20_02260: hypothetical protein [K03151; EC 2.8.1.4]
